Organism: Mycobacterium tuberculosis variant bovis AF2122/97. Proteins placed by automatic annotation (unreviewed entries).

Member: ribonucleoside-diphosphate reductase (EC 1.17.4.1). Genes: nrdF1 (BQ2027_MB2003C, A0A1R3XZV2), nrdF2 (BQ2027_MB3074C, A0A1R3Y2Y4), nrdZ (BQ2027_MB0585, A0A679LCE3)
  a 2'-deoxyribonucleoside 5'-diphosphate + [thioredoxin]-disulfide + H2O = a ribonucleoside 5'-diphosphate + [thioredoxin]-dithiol [RHEA:23252]

Pathway: DNA replication (genetic information processing) in Mycobacterium tuberculosis variant bovis AF2122/97.
